# Amino acid metabolism > degradation > aromatic amino acid

Organism: Chenopodium quinoa
Source: MapMan bin assignment (PLAZA 5.0)

Amino acid metabolism > degradation > aromatic amino acid > aromatic-amino-acid aminotransferase (2):
LOC110698724 LOC110703312

Amino acid metabolism > degradation > aromatic amino acid > aromatic amino acid decarboxylase (9):
- AUR62025157
- AUR62031110
- AUR62033716
- AUR62042693
- LOC110689692 (tyrosine decarboxylase 1-like)
- LOC110693468 (tyrosine decarboxylase 1-like)
- LOC110693700 (aromatic-L-amino-acid decarboxylase-like)
- LOC110711866 (tyrosine/DOPA decarboxylase 1-like)
- LOC110728031 (tyrosine decarboxylase 1-like)

Amino acid metabolism > degradation > aromatic amino acid > tyrosine (17):
AUR62012694, AUR62012785, AUR62036043, AUR62036044, AUR62036125, AUR62036156, LOC110683880, LOC110688543, LOC110707140, LOC110712436, LOC110714350, LOC110721427, LOC110730119, LOC110731258, LOC110732609, LOC110737699, LOC110737740

Identifier: 4.2.8
Parent bin: Amino acid metabolism > degradation
Child terms with annotated genes: Amino acid metabolism > degradation > aromatic amino acid > aromatic-amino-acid aminotransferase (2); Amino acid metabolism > degradation > aromatic amino acid > aromatic amino acid decarboxylase (9); Amino acid metabolism > degradation > aromatic amino acid > tyrosine (17)
